Nucleotide metabolism > deoxynucleotides > salvage pathway > thymidine kinase (TK1)
Aegilops tauschii, MapMan bin assignment (PLAZA 5.0)

Identifier: 6.3.2.1
Parent bin: Nucleotide metabolism > deoxynucleotides > salvage pathway

Genes assigned to this bin (1):
- AET1Gv20904700
